Psychrobacter_glaciei_A27_bc71_testmultiplegenomes (TheMEMOLab/SalmonMicrobialGenomeAtlas_SMGA): Histidine metabolism
Organism: Psychrobacter glaciei
15 reactions and 21 genes.

- ATP + 5-Phospho-alpha-D-ribose 1-diphosphate → Diphosphate + 1-(5-Phosphoribosyl)-ATP in the cytosol. ATP phosphoribosyltransferase (EC 2.4.2.17), encoded by Psychrobacter_glaciei_A27_bc71__testmultiplegenomes.RAST.CDS.1028 or Psychrobacter_glaciei_A27_bc71__testmultiplegenomes.RAST.CDS.2828.
- H2O + 1-(5-Phosphoribosyl)-ATP → H+ + Diphosphate + 1-(5-Phosphoribosyl)-AMP in the cytosol. phosphoribosyl-ATP pyrophosphatase (EC 3.6.1.31), encoded by Psychrobacter_glaciei_A27_bc71__testmultiplegenomes.RAST.CDS.2954.
- H2O + 1-(5-Phosphoribosyl)-AMP → 1-(5-Phosphoribosyl)-5-[(5-phosphoribosylamino)methylideneamino]imidazole-4-carboxamide in the cytosol. phosphoribosyl-AMP cyclohydrolase (EC 3.5.4.19), encoded by Psychrobacter_glaciei_A27_bc71__testmultiplegenomes.RAST.CDS.2954.
- 1-(5-Phosphoribosyl)-5-[(5-phosphoribosylamino)methylideneamino]imidazole-4-carboxamide ⇌ 5-[(5-phospho-1-deoxyribulos-1-ylamino)methylideneamino]-1-(5-phosphoribosyl)imidazole-4-carboxamide in the cytosol. 1-(5-phosphoribosyl)-5-[(5-phosphoribosylamino)methylideneamino)imidazole-4-carboxamide isomerase (EC 5.3.1.16), encoded by Psychrobacter_glaciei_A27_bc71__testmultiplegenomes.RAST.CDS.85.
- L-glutamine + 5-[(5-phospho-1-deoxyribulos-1-ylamino)methylideneamino]-1-(5-phosphoribosyl)imidazole-4-carboxamide → 5-Amino-1-(5-Phospho-D-ribosyl)imidazole-4-carboxamide + D-erythro-1-(Imidazol-4-yl)glycerol 3-phosphate + L-glutamate + H+ in the cytosol. Imidazole-glycerol-3-phosphate synthase (EC 2.4.2.-, 4.1.3.-, 4.3.2.), encoded by Psychrobacter_glaciei_A27_bc71__testmultiplegenomes.RAST.CDS.109 or Psychrobacter_glaciei_A27_bc71__testmultiplegenomes.RAST.CDS.31.
- D-erythro-1-(Imidazol-4-yl)glycerol 3-phosphate → H2O + 3-(Imidazol-4-yl)-2-oxopropyl phosphate in the cytosol. imidazoleglycerol-phosphate dehydratase (EC 4.2.1.19), encoded by Psychrobacter_glaciei_A27_bc71__testmultiplegenomes.RAST.CDS.110.
- 2-Oxoglutarate + L-Histidinol phosphate ⇌ L-glutamate + 3-(Imidazol-4-yl)-2-oxopropyl phosphate in the cytosol. Histidinol-phosphate aminotransferase (EC 2.6.1.9), encoded by Psychrobacter_glaciei_A27_bc71__testmultiplegenomes.RAST.CDS.2826 and Psychrobacter_glaciei_A27_bc71__testmultiplegenomes.RAST.CDS.1566.
- L-Histidinol + NAD+ ⇌ H+ + L-Histidinal + NADH in the cytosol. L-histidinol:NAD+ oxidoreductase, encoded by Psychrobacter_glaciei_A27_bc71__testmultiplegenomes.RAST.CDS.2827.
- H2O + L-Histidinal + NAD+ → 2 H+ + L-histidine + NADH in the cytosol. L-histidinal:NAD+ oxidoreductase, encoded by Psychrobacter_glaciei_A27_bc71__testmultiplegenomes.RAST.CDS.2827.
- L-histidine → Ammonium + Urocanate in the cytosol. Histidase, encoded by Psychrobacter_glaciei_A27_bc71__testmultiplegenomes.RAST.CDS.2522.
- H2O + Urocanate → 4-Imidazolone-5-propanoate in the cytosol. Urocanase (EC 4.2.1.49), encoded by Psychrobacter_glaciei_A27_bc71__testmultiplegenomes.RAST.CDS.2520.
- 4-Imidazolone-5-propanoate + H2O → N-Formimidoyl-L-glutamate + H+ in the cytosol. Imidazolonepropionase (EC 3.5.2, 3.5.2.7), encoded by Psychrobacter_glaciei_A27_bc71__testmultiplegenomes.RAST.CDS.2524.
- N-Formimidoyl-L-glutamate + H2O + H+ → Formamide + L-glutamate in the cytosol. formimidoylglutamase (EC 3.5.3.8), encoded by Psychrobacter_glaciei_A27_bc71__testmultiplegenomes.RAST.CDS.2523.
- H2O + imidazole-4-acetaldehyde + NAD+ → 2 H+ + imidazol-4-ylacetate + NADH in the cytosol. Imidazole Acetaldeyde Dehydrogenase (EC 1.2.1.3), encoded by Psychrobacter_glaciei_A27_bc71__testmultiplegenomes.RAST.CDS.1577 or Psychrobacter_glaciei_A27_bc71__testmultiplegenomes.RAST.CDS.1977 or Psychrobacter_glaciei_A27_bc71__testmultiplegenomes.RAST.CDS.1397 or Psychrobacter_glaciei_A27_bc71__testmultiplegenomes.RAST.CDS.1434 or Psychrobacter_glaciei_A27_bc71__testmultiplegenomes.RAST.CDS.1433 or Psychrobacter_glaciei_A27_bc71__testmultiplegenomes.RAST.CDS.2423.
- H2O + Indole-3-acetamide → indole-3-acetate + Ammonium in the cytosol. iad[c] amidohydrolase, encoded by Psychrobacter_glaciei_A27_bc71__testmultiplegenomes.RAST.CDS.1392.

Genes: Psychrobacter_glaciei_A27_bc71__testmultiplegenomes.RAST.CDS.1028, Psychrobacter_glaciei_A27_bc71__testmultiplegenomes.RAST.CDS.2828, Psychrobacter_glaciei_A27_bc71__testmultiplegenomes.RAST.CDS.2523, Psychrobacter_glaciei_A27_bc71__testmultiplegenomes.RAST.CDS.2522, Psychrobacter_glaciei_A27_bc71__testmultiplegenomes.RAST.CDS.2827, Psychrobacter_glaciei_A27_bc71__testmultiplegenomes.RAST.CDS.2826, Psychrobacter_glaciei_A27_bc71__testmultiplegenomes.RAST.CDS.1566, Psychrobacter_glaciei_A27_bc71__testmultiplegenomes.RAST.CDS.109, Psychrobacter_glaciei_A27_bc71__testmultiplegenomes.RAST.CDS.31, Psychrobacter_glaciei_A27_bc71__testmultiplegenomes.RAST.CDS.110, Psychrobacter_glaciei_A27_bc71__testmultiplegenomes.RAST.CDS.1577, Psychrobacter_glaciei_A27_bc71__testmultiplegenomes.RAST.CDS.1977, Psychrobacter_glaciei_A27_bc71__testmultiplegenomes.RAST.CDS.1397, Psychrobacter_glaciei_A27_bc71__testmultiplegenomes.RAST.CDS.1434, Psychrobacter_glaciei_A27_bc71__testmultiplegenomes.RAST.CDS.1433, Psychrobacter_glaciei_A27_bc71__testmultiplegenomes.RAST.CDS.2423, Psychrobacter_glaciei_A27_bc71__testmultiplegenomes.RAST.CDS.1392, Psychrobacter_glaciei_A27_bc71__testmultiplegenomes.RAST.CDS.2524, Psychrobacter_glaciei_A27_bc71__testmultiplegenomes.RAST.CDS.2954, Psychrobacter_glaciei_A27_bc71__testmultiplegenomes.RAST.CDS.85, Psychrobacter_glaciei_A27_bc71__testmultiplegenomes.RAST.CDS.2520